Citric Acid Cycle in Mycobacterium sinense JDM601
Subsystem of EMBL GEMs Mycobacterium sinense JDM601, a genome-scale metabolic model of Mycobacterium sinense JDM601. It holds 14 reactions and 20 genes.
The model file names no subsystems; reactions are grouped by the subsystem or pathway that their identifiers have in BiGG, VMH, KEGG or MetaCyc, so a group may be only a fragment of its pathway.

1. Oxoglutarate dehydrogenase (dihydrolipoamide S-succinyltransferase), EC 2.3.1.61
   CoA + S Succinyldihydrolipoamide → Succinyl-CoA + Dihydrolipoamide  (cytosol)
   Genes: WP_013828624.1

2. Succinyl-CoA synthetase (ADP-forming), EC 6.2.1.5
   ATP + CoA + Succinate ⇌ ADP + Phosphate + Succinyl-CoA  (cytosol)
   Genes: WP_013827839.1 and WP_013827840.1

3. Fumarate reductase, EC 1.3.99.1
   2-Demethylmenaquinol 8 + Fumarate → 2-Demethylmenaquinone 8 + Succinate  (cytosol)
   Genes: (WP_013827178.1 and WP_013830073.1 and WP_041318526.1 and WP_081465563.1) or (WP_013827179.1 and WP_013830073.1 and WP_041318526.1 and WP_081465563.1) or (WP_013830073.1 and WP_013830075.1 and WP_041318526.1 and WP_081465563.1)

4. Fumarase, EC 4.2.1.2
   Fumarate + H2O ⇌ L-Malate  (cytosol)
   Genes: WP_013827992.1

5. Malate dehydrogenase, EC 1.1.1.37
   L-Malate + NAD+ ⇌ H+ + NADH + Oxaloacetate  (cytosol)
   Genes: WP_013828153.1

6. Citrate synthase, EC 2.3.3.3
   Acetyl-CoA + H2O + Oxaloacetate → Citrate + CoA + H+  (cytosol)
   Genes: WP_013827755.1 or WP_013827758.1 or WP_013828024.1

7. Aconitase, EC 4.2.1.3
   Citrate ⇌ Isocitrate  (cytosol)
   Genes: WP_013829171.1

8. Isocitrate dehydrogenase (NADP), EC 1.1.1.42
   Isocitrate + NADP+ ⇌ 2-Oxoglutarate + CO2 + NADPH  (cytosol)
   Genes: WP_013830116.1

9. 2 oxoglutarate decarboxylase, EC 4.1.1.71
   2-Oxoglutarate + H+ → CO2 + Succinic semialdehyde  (cytosol)
   Genes: WP_013828157.1

10. Citrate lyase, EC 4.1.3.6
   Citrate → Acetate + Oxaloacetate  (cytosol)
   Genes: WP_013828343.1

11. Malate dehydrogenase (ubiquinone 8 as acceptor)
   L-Malate + Ubiquinone-8 → Oxaloacetate + Ubiquinol-8  (cytosol)
   Genes: WP_013829502.1

12. Malate dehydrogenase (menaquinone 8 as acceptor)
   L-Malate + Menaquinone 8 → Menaquinol 8 + Oxaloacetate  (cytosol)
   Genes: WP_013829502.1

13. Fumarate reductase
   Fumarate + Menaquinol 8 → Menaquinone 8 + Succinate  (cytosol)
   Genes: (WP_013827178.1 and WP_013830073.1 and WP_041318526.1 and WP_081465563.1) or (WP_013827179.1 and WP_013830073.1 and WP_041318526.1 and WP_081465563.1) or (WP_013830073.1 and WP_013830075.1 and WP_041318526.1 and WP_081465563.1)

14. Succinate dehydrogenase, EC 1.3.5.1
   FADH2 + Fumarate → FAD + Succinate  (cytosol)
   Genes: WP_013830124.1 or (WP_013827178.1 and WP_013830073.1 and WP_041318526.1 and WP_081465563.1) or (WP_013827179.1 and WP_013830073.1 and WP_041318526.1 and WP_081465563.1) or (WP_013830073.1 and WP_013830075.1 and WP_041318526.1 and WP_081465563.1)

Genes: WP_013829171.1, WP_013828624.1, WP_013828343.1, WP_013827755.1, WP_013827758.1, WP_013828024.1, WP_013827178.1, WP_013830073.1, WP_041318526.1, WP_081465563.1, WP_013827179.1, WP_013830075.1, WP_013827992.1, WP_013830116.1, WP_013828153.1, WP_013829502.1, WP_013828157.1, WP_013830124.1, WP_013827839.1, WP_013827840.1